Organism: Phaseolus vulgaris
Source: PlantRegMap
Method: promoter motif matches that lie in conserved elements or pass the FunTFBS conservation filter

Targets with a functional binding site (FunTFBS) (34):
Phvul.001G023600, Phvul.001G106200, Phvul.001G192900, Phvul.001G197000, Phvul.001G212000, Phvul.002G025200, Phvul.002G032400, Phvul.002G194500, Phvul.002G221100, Phvul.002G265500, Phvul.002G321000, Phvul.003G068400, Phvul.003G137600, Phvul.004G030000, Phvul.005G134000, Phvul.005G135600, Phvul.005G139300, Phvul.006G003300, Phvul.006G026700, Phvul.007G030100, Phvul.007G079900, Phvul.007G101400, Phvul.007G127400, Phvul.008G008000, Phvul.008G100100,
Phvul.008G126800, Phvul.009G122600, Phvul.009G227000, Phvul.009G262700, Phvul.010G066700, Phvul.011G026700, Phvul.011G049300, Phvul.011G064200, Phvul.011G123800

Targets with a motif in a conserved element (62):
Phvul.001G060600, Phvul.001G106900, Phvul.001G215100, Phvul.001G218600, Phvul.002G060000, Phvul.002G075600, Phvul.002G092100, Phvul.002G103400, Phvul.002G111200, Phvul.002G126400, Phvul.002G275000, Phvul.002G285800, Phvul.002G287300, Phvul.002G318100, Phvul.002G319700, Phvul.003G030700, Phvul.003G134100, Phvul.003G155500, Phvul.003G240900, Phvul.003G265000, Phvul.003G265100, Phvul.004G069600, Phvul.004G131400, Phvul.004G148800, Phvul.004G152600,
Phvul.005G036900, Phvul.005G057700, Phvul.005G127200, Phvul.005G130100, Phvul.005G146000, Phvul.005G171000, Phvul.006G077100, Phvul.006G103500, Phvul.006G124600, Phvul.006G196800, Phvul.007G071400, Phvul.007G167500, Phvul.007G201300, Phvul.008G058300, Phvul.008G087900, Phvul.008G191000, Phvul.008G245600, Phvul.009G031400, Phvul.009G033400, Phvul.009G091100, Phvul.009G101300, Phvul.009G106200, Phvul.009G116100, Phvul.009G184100, Phvul.009G245000,
Phvul.010G018900, Phvul.010G049900, Phvul.010G100500, Phvul.011G014500, Phvul.011G015500, Phvul.011G019800, Phvul.011G053900, Phvul.011G054000, Phvul.011G066900, Phvul.011G069800, Phvul.011G120600, Phvul.011G121000

Regulon: Phvul.009G043100 targets
